Histidine metabolism - Radiobacillus deserti
KEGG pathway aqt00340
Organism: Radiobacillus deserti (Prokaryotes > Bacteria > Bacilli > Radiobacillus)
Derived from the reference map by orthology, which does not show that the pathway is active here.
Class: Metabolism > Amino acid metabolism

Histidine biosynthesis, PRPP => histidine (module M00026, complete in this genome)
1) 5-Phospho-alpha-D-ribose 1-diphosphate <=> 1-(5-Phospho-D-ribosyl)-ATP. 1-(5-Phospho-D-ribosyl)-ATP + Diphosphate <=> ATP + 5-Phospho-alpha-D-ribose 1-diphosphate (R01071, EC 2.4.2.17). Catalysed by ATP phosphoribosyltransferase: FN924_09065; ATP phosphoribosyltransferase regulatory subunit: FN924_09060.
2) 1-(5-Phospho-D-ribosyl)-ATP => Phosphoribosyl-AMP. 1-(5-Phospho-D-ribosyl)-ATP + H2O <=> Phosphoribosyl-AMP + Diphosphate (R04035, EC 3.6.1.31). Catalysed by phosphoribosyl-AMP cyclohydrolase / phosphoribosyl-ATP pyrophosphohydrolase: FN924_09095.
3) Phosphoribosyl-AMP => 5-(5-Phospho-D-ribosylaminoformimino)-1-(5-phosphoribosyl)-imidazole-4-carboxamide. Phosphoribosyl-AMP + H2O <=> 5-(5-Phospho-D-ribosylaminoformimino)-1-(5-phosphoribosyl)-imidazole-4-carboxamide (R04037, EC 3.5.4.19). Catalysed by phosphoribosyl-AMP cyclohydrolase / phosphoribosyl-ATP pyrophosphohydrolase: FN924_09095.
4) 5-(5-Phospho-D-ribosylaminoformimino)-1-(5-phosphoribosyl)-imidazole-4-carboxamide <=> N-(5'-Phospho-D-1'-ribulosylformimino)-5-amino-1-(5''-phospho-D-ribosyl)-4-imidazolecarboxamide (R04640, EC 5.3.1.16). Catalysed by phosphoribosylformimino-5-aminoimidazole carboxamide ribotide isomerase: hisA (FN924_09085).
5) N-(5'-Phospho-D-1'-ribulosylformimino)-5-amino-1-(5''-phospho-D-ribosyl)-4-imidazolecarboxamide => D-erythro-1-(Imidazol-4-yl)glycerol 3-phosphate. N-(5'-Phospho-D-1'-ribulosylformimino)-5-amino-1-(5''-phospho-D-ribosyl)-4-imidazolecarboxamide + L-Glutamine <=> D-erythro-1-(Imidazol-4-yl)glycerol 3-phosphate + 1-(5'-Phosphoribosyl)-5-amino-4-imidazolecarboxamide + L-Glutamate (R04558, EC 4.3.2.10). Catalysed by imidazole glycerol-phosphate synthase subunit HisF: hisF (FN924_09090); imidazole glycerol-phosphate synthase subunit HisH: hisH (FN924_09080).
6) D-erythro-1-(Imidazol-4-yl)glycerol 3-phosphate => 3-(Imidazol-4-yl)-2-oxopropyl phosphate. D-erythro-1-(Imidazol-4-yl)glycerol 3-phosphate <=> 3-(Imidazol-4-yl)-2-oxopropyl phosphate + H2O (R03457, EC 4.2.1.19). Catalysed by imidazoleglycerol-phosphate dehydratase: hisB (FN924_09075).
7) 3-(Imidazol-4-yl)-2-oxopropyl phosphate <=> L-Histidinol phosphate. L-Histidinol phosphate + 2-Oxoglutarate <=> 3-(Imidazol-4-yl)-2-oxopropyl phosphate + L-Glutamate (R03243, EC 2.6.1.9). Catalysed by histidinol-phosphate aminotransferase: FN924_09835.
8) L-Histidinol phosphate => L-Histidinol. L-Histidinol phosphate + H2O <=> L-Histidinol + Orthophosphate (R03013, EC 3.1.3.15). Catalysed by histidinol-phosphatase (PHP family): hisJ (FN924_09055).
9) L-Histidinol => L-Histidinal. L-Histidinol + NAD+ <=> L-Histidinal + NADH + H+ (R03012, EC 1.1.1.23). Catalysed by histidinol dehydrogenase: hisD (FN924_09070).
10) L-Histidinal => L-Histidine. L-Histidinal + H2O + NAD+ <=> L-Histidine + NADH + H+ (R01163, EC 1.1.1.23). Catalysed by histidinol dehydrogenase: hisD.

Modules complete in this genome
- Histidine biosynthesis, PRPP => histidine (M00026)
